(R)-mevalonate degradation in Gelidibacter algens

Class: Metabolic intermediate metabolism. Proteins placed by automatic annotation (unreviewed entries).

Sub-pathway: (S)-3-hydroxy-3-methylglutaryl-CoA from (R)-mevalonate
Step 1 of 1: hydroxymethylglutaryl-CoA reductase (EC 1.1.1.88). Genes: LX77_02268 (A0A1A7QW20)
  (R)-mevalonate + 2 NAD(+) + CoA = (3S)-3-hydroxy-3-methylglutaryl-CoA + 2 NADH + 2 H(+) [RHEA:14833]
